L-serine biosynthesis in Celeribacter indicus

Class: Amino-acid biosynthesis. Proteins placed by automatic annotation (unreviewed entries).

Sub-pathway: L-serine from 3-phospho-D-glycerate
Step 1 of 3: phosphoglycerate dehydrogenase (EC 1.1.1.95). Genes: P73_0034 (A0A0B5DNJ5)
  (2R)-3-phosphoglycerate + NAD(+) = 3-phosphooxypyruvate + NADH + H(+) [RHEA:12641]
Step 2 of 3: phosphoserine transaminase (EC 2.6.1.52). Genes: P73_0035 (A0A0B5DU49)
  O-phospho-L-serine + 2-oxoglutarate = 3-phosphooxypyruvate + L-glutamate [RHEA:14329]
Step 3 of 3: phosphoserine phosphatase (EC 3.1.3.3). Genes: P73_0036 (A0A0B5DVH2)
  O-phospho-L-serine + H2O = L-serine + phosphate [RHEA:21208]
  O-phospho-D-serine + H2O = D-serine + phosphate [RHEA:24873]
